Chorismate biosynthesis in Mycolicibacterium agri

Class: Metabolic intermediate biosynthesis. Proteins placed by automatic annotation (unreviewed entries).

Sub-pathway: chorismate from D-erythrose 4-phosphate and phosphoenolpyruvate
Step 1 of 7: 3-deoxy-7-phosphoheptulonate synthase (EC 2.5.1.54). Genes: CQY20_25575 (A0A2A7MRX9), CQY20_20720 (A0A2A7MWC1)
  D-erythrose 4-phosphate + phosphoenolpyruvate + H2O = 7-phospho-2-dehydro-3-deoxy-D-arabino-heptonate + phosphate [RHEA:14717]
Step 2 of 7: 3-dehydroquinate synthase (EC 4.2.3.4). Genes: aroB (CQY20_13800, A0A2A7N2J9)
  7-phospho-2-dehydro-3-deoxy-D-arabino-heptonate = 3-dehydroquinate + phosphate [RHEA:21968]
Step 3 of 7: 3-dehydroquinate dehydratase (EC 4.2.1.10). Genes: aroQ (CQY20_13805, A0A2A7N302)
  3-dehydroquinate = 3-dehydroshikimate + H2O [RHEA:21096]
Step 5 of 7: shikimate kinase (EC 2.7.1.71). Genes: aroK (CQY20_13795, A0A2A7N2F5)
  shikimate + ATP = 3-phosphoshikimate + ADP + H(+) [RHEA:13121]
Step 6 of 7: 3-phosphoshikimate 1-carboxyvinyltransferase (EC 2.5.1.19). Genes: aroA (CQY20_10400, A0A2A7N6E3)
  3-phosphoshikimate + phosphoenolpyruvate = 5-O-(1-carboxyvinyl)-3-phosphoshikimate + phosphate [RHEA:21256]
Step 7 of 7: chorismate synthase (EC 4.2.3.5). Genes: aroC (CQY20_13790, A0A2A7N301)
  5-O-(1-carboxyvinyl)-3-phosphoshikimate = chorismate + phosphate [RHEA:21020]
